L-methionine biosynthesis via salvage pathway in Pseudomonas eucalypticola

Class: Amino-acid biosynthesis. Proteins placed by automatic annotation (unreviewed entries).

Sub-pathway: L-methionine from S-methyl-5-thio-alpha-D-ribose 1-phosphate
Step 1 of 6: S-methyl-5-thioribose-1-phosphate isomerase (EC 5.3.1.23). Genes: mtnA (HWQ56_21440, A0A7D5D8N6)
  5-(methylsulfanyl)-alpha-D-ribose 1-phosphate = 5-(methylsulfanyl)-D-ribulose 1-phosphate [RHEA:19989]
  5-deoxy-alpha-D-ribose 1-phosphate = 5-deoxy-D-ribulose 1-phosphate [RHEA:61296]
Step 5 of 6: acireductone dioxygenase (Ni(2+)-requiring) (EC 1.13.11.53); acireductone dioxygenase (Fe(2+)-requiring) (EC 1.13.11.54). Genes: mtnD (HWQ56_21160, A0A7D5HII6)
  1,2-dihydroxy-5-(methylsulfanyl)pent-1-en-3-one + O2 = 3-(methylsulfanyl)propanoate + CO + formate + 2 H(+) [RHEA:14161]
  1,2-dihydroxy-5-(methylsulfanyl)pent-1-en-3-one + O2 = 4-methylsulfanyl-2-oxobutanoate + formate + 2 H(+) [RHEA:24504]
